# RNA biosynthesis > DNA-dependent RNA polymerase (Pol) complexes > Pol I catalytic components

Organism: Asparagus officinalis
Source: MapMan bin assignment (PLAZA 5.0)

RNA biosynthesis > DNA-dependent RNA polymerase (Pol) complexes > Pol I catalytic components > subunit 2 (1):
evm.TU.AsparagusV1_04.3484.V1.1

Identifier: 15.1.1
Parent bin: RNA biosynthesis > DNA-dependent RNA polymerase (Pol) complexes
Child terms with annotated genes: RNA biosynthesis > DNA-dependent RNA polymerase (Pol) complexes > Pol I catalytic components > subunit 2 (1)
